Organism: Zea mays NC358
Source: MaizeGDB_E2P2_NC358 E2P2 pathway table (computationally predicted pathway/genome database)

Reaction steps:
1. H+ + 2 pyruvate => (S)-2-acetolactate + CO2 (EC 2.2.1.6)
   enzyme: acetolactate synthase, encoded by Zm00037ab112380, Zm00037ab181950, Zm00037ab185590, Zm00037ab244840, Zm00037ab249540
2. (S)-2-acetolactate + NADPH + H+ => (2R)-2,3-dihydroxy-3-methylbutanoate + NADP+ (EC 1.1.1.86)
   enzyme: ketol-acid reductoisomerase (NADP(+)), encoded by Zm00037ab155770, Zm00037ab159120, Zm00037ab348110
3. (2R)-2,3-dihydroxy-3-methylbutanoate => 3-methyl-2-oxobutanoate + H2O (EC 4.2.1.9)
   enzyme: dihydroxy-acid dehydratase, encoded by Zm00037ab039210, Zm00037ab176980
4. L-glutamate + 3-methyl-2-oxobutanoate <=> L-valine + 2-oxoglutarate (EC 2.6.1.42)
   enzyme: branched-chain-amino-acid transaminase, encoded by Zm00037ab009910, Zm00037ab017870, Zm00037ab022860, Zm00037ab074260, Zm00037ab408030

Genes (15): Zm00037ab112380, Zm00037ab181950, Zm00037ab185590, Zm00037ab244840, Zm00037ab249540, Zm00037ab155770, Zm00037ab159120, Zm00037ab348110, Zm00037ab039210, Zm00037ab176980, Zm00037ab009910, Zm00037ab017870, Zm00037ab022860, Zm00037ab074260, Zm00037ab408030

The pathway described above is: L-valine biosynthesis

Identifier: VALSYN-PWY
Pathway class: L-valine Biosynthesis
Linked pathways: 3-methyl-2-oxobutanoate -> phosphopantothenate biosynthesis I -> L-alanine biosynthesis I -> L-leucine biosynthesis
Evidence in the reference record: experimental

Summary (from the reference record of this pathway):
All three branched-chain amino acids, leucine, isoleucine and valine, are essential amino acids, which human and animals must obtain from their diet. The biosynthesis pathways in plants are largely inferred from microbial pathways. Valine and leucine are both derived from pyruvate. Their biosynthesis shares the same initial steps. On the other hand, isoleucine is derived from threonine. However, the isoleucine biosynthesis pathway is almost parallel to valine biosynthesis, except for its first step which involves a threonine deaminase. These two pathways share four common enzymes, each enzyme has dual substrate specificity. Many steps in the branched-chain amino acid biosynthesis pathways are commercially significant targets for herbicides. They include threonine deaminase, acetolactate synthase, and ketol-acid reductoisomerase. This pathway occurs in plastids.
